DTTP biosynthesis in Epilithonimonas hispanica

Class: Pyrimidine metabolism. Proteins placed by automatic annotation (unreviewed entries).

Member: thymidylate synthase (EC 2.1.1.45). Genes: thyA (DRF58_08045, A0A3D9CZ45)
  dUMP + (6R)-5,10-methylene-5,6,7,8-tetrahydrofolate = 7,8-dihydrofolate + dTMP [RHEA:12104]
